Phenylacetate degradation in Lentzea flaviverrucosa

Class: Aromatic compound metabolism. Proteins placed by automatic annotation (unreviewed entries).

Member: phenylacetate--CoA ligase (EC 6.2.1.30). Genes: SAMN05216195_10198 (A0A1H9A630)
  2-phenylacetate + ATP + CoA = phenylacetyl-CoA + AMP + diphosphate [RHEA:20956]
